Bacterial cellulose biosynthesis in Bauldia litoralis

Class: Glycan metabolism. Proteins placed by automatic annotation (unreviewed entries).

Member: cellulose synthase (UDP-forming) (EC 2.4.1.12). Genes: SAMN02982931_00409 (A0A1G6ABI6)
  [(1->4)-beta-D-glucosyl](n) + UDP-alpha-D-glucose = [(1->4)-beta-D-glucosyl](n+1) + UDP + H(+) [RHEA:19929]
Other members. Genes: SAMN02982931_00410 (A0A1G6ABA0)
